Bile acid biosynthesis in Anas zonorhyncha

Class: Lipid metabolism. Proteins placed by automatic annotation (unreviewed entries).

Member: cholesterol 7alpha-monooxygenase (EC 1.14.14.23). Genes: ENSAZOG00000000244.1 (A0A8B9TZ93)
  cholesterol + reduced [NADPH--hemoprotein reductase] + O2 = 7alpha-hydroxycholesterol + oxidized [NADPH--hemoprotein reductase] + H2O + H(+) [RHEA:21812]
Other members. Genes: ENSAZOG00000010136.1 (A0A8B9V2G6)
